A KEGG organism pathway
Organism: Anabaena sp. WA102 (Prokaryotes > Bacteria > Cyanobacteriota > Anabaena)
Derived from the reference map by orthology, which does not show that the pathway is active here.

Genes
AA650_13570: endonuclease III [K10773; EC 3.2.2.-, 4.2.99.18]
AA650_13955: formamidopyrimidine-DNA glycosylase [K10563; EC 3.2.2.23, 4.2.99.18]
AA650_04500: DNA polymerase [K21929; EC 3.2.2.27]
AA650_14810: exodeoxyribonuclease III [K01142; EC 3.1.11.2]
AA650_16845: single-stranded DNA exonuclease [K07462; EC 3.1.-.-]
AA650_01820: single-stranded DNA exonuclease [K07462; EC 3.1.-.-]
ligA (AA650_14440): NAD-dependent DNA ligase LigA [K01972; EC 6.5.1.2]

The pathway described above: Base excision repair - Anabaena sp. WA102
KEGG pathway awa03410
Class: Genetic Information Processing > Replication and repair

Base excision repair (BER) is the predominant DNA damage repair pathway for the processing of small base lesions, derived from oxidation and alkylation damages. BER is normally defined as DNA repair initiated by lesion-specific DNA glycosylases and completed by either of the two sub-pathways: short-patch BER where only one nucleotide is replaced and long-patch BER where 2-13 nucleotides are replaced. Each sub-pathway of BER relies on the formation of protein complexes that assemble at the site of the DNA lesion and facilitate repair in a coordinated fashion. This process of complex formation appears to provide an increase in specificity and efficiency to the BER pathway, thereby facilitating the maintenance of genome integrity by preventing the accumulation of highly toxic repair intermediates.
